# Clptm1l
Organism: Mus musculus (translated from human by orthology)
Identifier: Q8BXA5
Protein name: Lipid scramblase CLPTM1L

Regulation collected from pathway and interaction resources:
1. Myc (Myc proto-oncogene protein) activates Clptm1l [SPIKE; PMID 17093053]
2. Binding partners, no direction known: Pik3c3 [SPIKE; PMID 20562859]